Organism: Durio zibethinus
Source: MapMan bin assignment (PLAZA 5.0)

Genes assigned to this bin (1):
- Duzib052G0295

MapMan bin: DNA damage response > DNA damage sensing and signalling > DNA damage checkpoint activation > ATR-ATRIP DNA damage sensor complex > kinase component ATR
Identifier: 14.1.3.1.1
Parent bin: DNA damage response > DNA damage sensing and signalling > DNA damage checkpoint activation > ATR-ATRIP DNA damage sensor complex
